Organism: Thellungiella parvula
Source: PlantRegMap
Method: promoter scan with the factor's binding motif, no further support

Genes with the motif in their promoter (107):
Tp1g01360, Tp1g01380, Tp1g04300, Tp1g05520, Tp1g06860, Tp1g14150, Tp1g16240, Tp1g16960, Tp1g23430, Tp1g27770, Tp1g35610, Tp1g39310, Tp1g39330, Tp1g41030, Tp2g01800, Tp2g04040, Tp2g07620, Tp2g08140, Tp2g16110, Tp2g16660, Tp2g18970, Tp2g20040, Tp2g22620, Tp2g25790, Tp3g00740,
Tp3g01600, Tp3g04970, Tp3g06200, Tp3g06770, Tp3g06780, Tp3g08150, Tp3g12650, Tp3g15900, Tp3g18110, Tp3g21310, Tp3g24300, Tp3g30310, Tp3g30320, Tp3g32250, Tp4g00650, Tp4g04690, Tp4g11090, Tp4g14220, Tp4g16820, Tp4g17950, Tp4g18880, Tp4g20890, Tp4g21210, Tp4g21250, Tp4g21260,
Tp4g21330, Tp5g00270, Tp5g00280, Tp5g02490, Tp5g03210, Tp5g05550, Tp5g14050, Tp5g16000, Tp5g16270, Tp5g25510, Tp5g26520, Tp5g26970, Tp5g30450, Tp5g30510, Tp5g30520, Tp5g33220, Tp6g02910, Tp6g03090, Tp6g08980, Tp6g09560, Tp6g11440, Tp6g14740, Tp6g15230, Tp6g17360, Tp6g17730,
Tp6g17940, Tp6g18740, Tp6g27290, Tp6g28230, Tp6g29820, Tp6g30440, Tp6g30690, Tp6g33840, Tp6g35340, Tp6g35530, Tp6g36140, Tp6g37320, Tp7g01540, Tp7g02380, Tp7g08050, Tp7g10460, Tp7g12330, Tp7g13330, Tp7g16480, Tp7g18360, Tp7g22440, Tp7g23800, Tp7g24760, Tp7g26950, Tp7g27980,
Tp7g33990, Tp7g34140, Tp7g34180, Tp7g34600, Tp7g35740, Tp7g36310, Tp7g36610

Regulon: Tp6g27570 targets
